# Cellular respiration > oxidative phosphorylation > cytochrome c oxidase complex > core components > component COX1

Organism: Cucumis sativus
Source: MapMan bin assignment (MapMan store resource 536)

Genes assigned to this bin (1):
- yp_004849320.1

Identifier: 2.4.5.1.1
Parent bin: Cellular respiration > oxidative phosphorylation > cytochrome c oxidase complex > core components
